Amino Acid Metabolism in Sulfitobacter pontiacus DSM 10014
Subsystem of EMBL GEMs Sulfitobacter pontiacus DSM 10014, a genome-scale metabolic model of Sulfitobacter pontiacus DSM 10014. It holds 4 reactions and 5 genes.
The model file names no subsystems; reactions are grouped by the subsystem or pathway that their identifiers have in BiGG, VMH, KEGG or MetaCyc, so a group may be only a fragment of its pathway.

- L-Alanine + H2O + NAD+ → H+ + NADH + Ammonium + Pyruvate in the cytosol. L-alanine dehydrogenase (EC 1.4.1.1), encoded by ald [WP_074636086_1].
- L-Aspartate 4-semialdehyde + H+ + NADPH + Putrescine → H2O + NADP+ + Carboxyspermidine in the cytosol. Carboxyspermidine dehydrogenase (EC 1.5.1.43), encoded by AB1495_RS03185 [WP_074634761_1].
- H+ + Carboxyspermidine → CO2 + Spermidine in the cytosol. Carboxynorspermidine decarboxylase (EC 4.1.1.96), encoded by nspC [WP_074634760_1].
- N2-Acetyl-L-ornithine + L-Glutamate ⇌ N-Acetyl-L-glutamate + Ornithine in the cytosol. Ornithine transacetylase (EC 2.3.1.35), encoded by argJ [WP_005850867_1] or AB1495_RS13755 [WP_074634924_1].

Genes: ald, nspC, AB1495_RS03185, argJ, AB1495_RS13755